Glycine, serine and threonine metabolism - Thermococcus barossii
KEGG pathway tbs00260
Organism: Thermococcus barossii (Prokaryotes > Archaea > Methanobacteriota > Thermococcus)
The steps and any description are KEGG's general ones. This genome's genes are matched to them by orthology.
Class: Metabolism > Amino acid metabolism

Serine is derived from 3-phospho-D-glycerate, an intermediate of glycolysis, and glycine is derived from serine. Threonine is an essential amino acid, which animals cannot synthesize. In bacteria and plants, threonine is derived from aspartate.

Serine biosynthesis, glycerate-3P => serine (module M00020, partly present):
Step 1: 3-Phospho-D-glycerate <=> 3-Phosphonooxypyruvate. 3-Phospho-D-glycerate + NAD+ <=> 3-Phosphonooxypyruvate + NADH + H+ (R01513, EC 1.1.1.95). Catalysed by D-3-phosphoglycerate dehydrogenase / 2-oxoglutarate reductase: A3L01_08115.
Step 2: 3-Phosphonooxypyruvate <=> O-Phospho-L-serine. Reaction R04173. No gene is listed for this step.
Step 3: O-Phospho-L-serine => L-Serine. O-Phospho-L-serine + H2O <=> L-Serine + Orthophosphate (R00582, EC 3.1.3.3). Catalysed by phosphoserine phosphatase: A3L01_06530.

Glycine cleavage system (module M00621, partly present):
Step 1: Glycine + Lipoylprotein <=> [Protein]-S8-aminomethyldihydrolipoyllysine + CO2 (R03425, EC 1.4.4.2). Catalysed by glycine cleavage system P protein (glycine dehydrogenase) subunit 1: A3L01_02000; glycine cleavage system P protein (glycine dehydrogenase) subunit 2: A3L01_01995.
Step 2: [Protein]-S8-aminomethyldihydrolipoyllysine + Tetrahydrofolate <=> Dihydrolipoylprotein + 5,10-Methylenetetrahydrofolate + Ammonia (R04125, EC 2.1.2.10). Catalysed by glycine cleavage system T protein (aminomethyltransferase): A3L01_08305.
Step 3: Dihydrolipoylprotein => Lipoylprotein. Reaction R03815. No gene is listed for this step.
Step 4: From the substrate of step 2: Glycine + Tetrahydrofolate => Ammonia + 5,10-Methylenetetrahydrofolate. Glycine + Tetrahydrofolate + NAD+ <=> 5,10-Methylenetetrahydrofolate + Ammonia + CO2 + NADH + H+ (R01221, EC 1.4.1.27). Catalysed by glycine cleavage system P protein (glycine dehydrogenase) subunit 1: A3L01_02000; glycine cleavage system P protein (glycine dehydrogenase) subunit 2: A3L01_01995; glycine cleavage system T protein (aminomethyltransferase): A3L01_08305; glycine cleavage system H protein: A3L01_07075.

Further reactions:
- L-Aspartate 4-semialdehyde <=> L-Homoserine. L-Homoserine + NAD+ <=> L-Aspartate 4-semialdehyde + NADH + H+ (R01773, EC 1.1.1.3). Catalysed by homoserine dehydrogenase: A3L01_00835.
- L-Aspartate 4-semialdehyde <=> L-Homoserine. L-Homoserine + NADP+ <=> L-Aspartate 4-semialdehyde + NADPH + H+ (R01775, EC 1.1.1.3). Catalysed by homoserine dehydrogenase: A3L01_00835.
- O-Phospho-L-homoserine => L-Threonine. O-Phospho-L-homoserine + H2O <=> L-Threonine + Orthophosphate (R01466, EC 4.2.3.1). Catalysed by threonine synthase: A3L01_01560, A3L01_01365, A3L01_07875.
- Glycine <=> L-Serine. 5,10-Methylenetetrahydrofolate + Glycine + H2O <=> Tetrahydrofolate + L-Serine (R00945, EC 2.1.2.1). Catalysed by glycine hydroxymethyltransferase: A3L01_04865.
- Glycine <=> L-2-Amino-3-oxobutanoic acid. Acetyl-CoA + Glycine <=> CoA + L-2-Amino-3-oxobutanoic acid (R00371, EC 2.3.1.29). Catalysed by glycine C-acetyltransferase: A3L01_07810.
- L-Threonine => L-2-Amino-3-oxobutanoic acid. L-Threonine + NAD+ <=> L-2-Amino-3-oxobutanoic acid + NADH + H+ (R01465, EC 1.1.1.103). Catalysed by threonine 3-dehydrogenase: tdh (A3L01_02680).
- L-Serine => L-Tryptophan. L-Serine + Indoleglycerol phosphate <=> L-Tryptophan + D-Glyceraldehyde 3-phosphate + H2O (R02722, EC 4.2.1.20). Catalysed by tryptophan synthase beta chain: A3L01_01485.
- D-Glycerate => 2-Phospho-D-glycerate. D-Glycerate + ATP <=> 2-Phospho-D-glycerate + ADP (R08572, EC 2.7.1.165). Catalysed by glycerate 2-kinase: A3L01_06670.
- 2-Phospho-D-glycerate <=> 3-Phospho-D-glycerate (R01518, EC 5.4.2.12). Catalysed by 2,3-bisphosphoglycerate-independent phosphoglycerate mutase: A3L01_02910.

Compounds on the reference map, across all species:
CO2; Ammonia; Pyruvate; Glycine; Glyoxylate; L-Aspartate; L-Serine; L-Tryptophan; L-Cysteine; Tetrahydrofolate; 2-Oxobutanoate; Choline; 5,10-Methylenetetrahydrofolate; Hydroxypyruvate; L-Threonine; 3-Phospho-D-glycerate; Sarcosine; D-Glycerate; L-Homoserine; Creatine; 5-Aminolevulinate; L-Aspartate 4-semialdehyde; Methylglyoxal; Betaine aldehyde; Guanidinoacetate; 2-Phospho-D-glycerate; Betaine; D-Serine; 1,3-Diaminopropane; O-Phospho-L-serine; N,N-Dimethylglycine; O-Phospho-L-homoserine; [Protein]-S8-aminomethyldihydrolipoyllysine; Aminoacetone; Lipoylprotein; L-Cystathionine; Phosphatidylserine; Dihydrolipoylprotein; 4-Phospho-L-aspartate; (R)-1-Aminopropan-2-ol; 3-Phosphonooxypyruvate; L-2,4-Diaminobutanoate; L-2-Amino-3-oxobutanoic acid; L-Allothreonine; Ectoine; N(gamma)-Acetyldiaminobutyrate; 5-Hydroxyectoine; N(alpha)-Acetyl-L-2,4-diaminobutyrate

Related pathways:
- Glycolysis / Gluconeogenesis; Citrate cycle (TCA cycle); Purine metabolism; Alanine, aspartate and glutamate metabolism; Cysteine and methionine metabolism; Valine, leucine and isoleucine biosynthesis; Lysine biosynthesis; Arginine and proline metabolism; Cyanoamino acid metabolism; D-Amino acid metabolism; Glycerophospholipid metabolism; Pyruvate metabolism; Glyoxylate and dicarboxylate metabolism; Propanoate metabolism; Methane metabolism; Porphyrin metabolism; Sulfur metabolism
